One subsystem of Flavobacterium_frigidarium_A4_bc51_testmultiplegenomes (TheMEMOLab/SalmonMicrobialGenomeAtlas_SMGA), a genome-scale metabolic model of Flavobacterium frigidarium: 19 reactions and 21 genes.
The model file names no subsystems; reactions are grouped by the subsystem or pathway that their identifiers have in BiGG, VMH, KEGG or MetaCyc, so a group may be only a fragment of its pathway.

- H2O + L-Arginine => Ornithine + Urea in the cytosol. L Arginine amidinohydrolase (EC 3.5.3.1), encoded by Flavobacterium_frigidarium_A4_bc51__testmultiplegenomes.RAST.CDS.1367.
- 2-Oxoglutarate + Ornithine <=> L-Glutamate + L-Glutamate 5-semialdehyde in the cytosol. L Ornithine 2 oxo acid aminotransferase (EC 2.6.1.13), encoded by Flavobacterium_frigidarium_A4_bc51__testmultiplegenomes.RAST.CDS.1368.
- H2O + NAD+ + L-Glutamate 5-semialdehyde => 2 H+ + NADH + L-Glutamate in the cytosol. L Glutamate 5 semialdehyde NAD plus oxidoreductase (EC 1.2.1.88, 1.5.1.12), encoded by Flavobacterium_frigidarium_A4_bc51__testmultiplegenomes.RAST.CDS.2938.
- ATP + L-Glutamate => ADP + L-Glutamate 5-phosphate in the cytosol. ATP L glutamate 5 phosphotransferase (EC 2.7.2.11), encoded by Flavobacterium_frigidarium_A4_bc51__testmultiplegenomes.RAST.CDS.530.
- H+ + NADPH + L-Glutamate 5-phosphate => Phosphate + NADP+ + L-Glutamate 5-semialdehyde in the cytosol. L glutamate 5 semialdehyde NADP plus 5 oxidoreductase phosphorylating (EC 1.2.1.41), encoded by Flavobacterium_frigidarium_A4_bc51__testmultiplegenomes.RAST.CDS.531.
- L-Glutamate 5-semialdehyde => H2O + H+ + 1-Pyrroline-5-carboxylate in the cytosol. R03314, encoded by unknown gene.
- NAD+ + L-Proline <=> 2 H+ + NADH + 1-Pyrroline-5-carboxylate in the cytosol. L Proline NAD plus 5 oxidoreductase (EC 1.5.1.2), encoded by Flavobacterium_frigidarium_A4_bc51__testmultiplegenomes.RAST.CDS.2247.
- NADP+ + L-Proline <=> 2 H+ + NADPH + 1-Pyrroline-5-carboxylate in the cytosol. L Proline NADP plus 5 oxidoreductase (EC 1.5.1.2), encoded by Flavobacterium_frigidarium_A4_bc51__testmultiplegenomes.RAST.CDS.2247.
- L-Glutamate + Acetyl-CoA => H+ + CoA + N-Acetyl-L-glutamate in the cytosol. acetyl CoA L glutamate N acetyltransferase (EC 2.3.1.1), encoded by Flavobacterium_frigidarium_A4_bc51__testmultiplegenomes.RAST.CDS.1073 or Flavobacterium_frigidarium_A4_bc51__testmultiplegenomes.RAST.CDS.717 or Flavobacterium_frigidarium_A4_bc51__testmultiplegenomes.RAST.CDS.135 or Flavobacterium_frigidarium_A4_bc51__testmultiplegenomes.RAST.CDS.629 or Flavobacterium_frigidarium_A4_bc51__testmultiplegenomes.RAST.CDS.1055 or Flavobacterium_frigidarium_A4_bc51__testmultiplegenomes.RAST.CDS.1212 or Flavobacterium_frigidarium_A4_bc51__testmultiplegenomes.RAST.CDS.1484.
- H2O + N2-Acetyl-L-ornithine <=> Acetate + Ornithine in the cytosol. N2 Acetyl L ornithine amidohydrolase (EC 3.5.1.14, 3.5.1.16), encoded by Flavobacterium_frigidarium_A4_bc51__testmultiplegenomes.RAST.CDS.2052.
- H2O + Naccitr_L <=> Acetate + L-Citrulline in the cytosol. N acetyl L citrulline amidohydrolase (EC 3.5.1.16), encoded by Flavobacterium_frigidarium_A4_bc51__testmultiplegenomes.RAST.CDS.2052.
- H+ + L-Arginine => CO2 + Agmatine in the cytosol. L arginine carboxy lyase agmatine forming (EC 4.1.1.19), encoded by Flavobacterium_frigidarium_A4_bc51__testmultiplegenomes.RAST.CDS.644.
- H2O + Agmatine => Ammonium + ncptrc in the cytosol. Agmatine iminohydrolase (EC 3.5.3.12), encoded by Flavobacterium_frigidarium_A4_bc51__testmultiplegenomes.RAST.CDS.1052.
- H2O + 2 H+ + ncptrc => CO2 + Ammonium + Putrescine in the cytosol. N Carbamoylputrescine amidohydrolase (EC 3.5.1.53), encoded by Flavobacterium_frigidarium_A4_bc51__testmultiplegenomes.RAST.CDS.1051.
- H2O + NADP+ + 4-Aminobutanal => 2 H+ + NADPH + 4-Aminobutanoate in the cytosol. 4 Aminobutyraldehyde NAD plus oxidoreductase (EC 1.2.1.3), encoded by Flavobacterium_frigidarium_A4_bc51__testmultiplegenomes.RAST.CDS.1231 or Flavobacterium_frigidarium_A4_bc51__testmultiplegenomes.RAST.CDS.2650.
- H2O + NAD+ + 4-Aminobutanal => 2 H+ + NADH + 4-Aminobutanoate in the cytosol. 4 aminobutanal NAD plus 1 oxidoreductase (EC 1.2.1.-, 1.2.1.19, 1.2.1.3), encoded by Flavobacterium_frigidarium_A4_bc51__testmultiplegenomes.RAST.CDS.2650 or Flavobacterium_frigidarium_A4_bc51__testmultiplegenomes.RAST.CDS.1231.
- H2O + 4 Guanidinobutanamide => Ammonium + 4gubut in the cytosol. 4 Guanidinobutanamide amidohydrolase (EC 3.5.1.4), encoded by Flavobacterium_frigidarium_A4_bc51__testmultiplegenomes.RAST.CDS.1051.
- H+ + NADPH + N-Acetyl-L-glutamyl 5-phosphate => Phosphate + NADP+ + N-Acetyl-L-glutamate 5-semialdehyde in the cytosol. N acetyl L glutamate 5 semialdehyde NADP plus 5 oxidoreductase phosphrylating (EC 1.2.1.38), encoded by Flavobacterium_frigidarium_A4_bc51__testmultiplegenomes.RAST.CDS.533.
- H+ + Carbamoyl phosphate + N2-Succinyl-L-ornithine => Phosphate + succitr_L in the cytosol. carbamoyl phosphate N2 succinyl L ornithine carbamoyltransferase (EC 2.1.3.11), encoded by Flavobacterium_frigidarium_A4_bc51__testmultiplegenomes.RAST.CDS.529.

Genes: Flavobacterium_frigidarium_A4_bc51__testmultiplegenomes.RAST.CDS.530, Flavobacterium_frigidarium_A4_bc51__testmultiplegenomes.RAST.CDS.2938, Flavobacterium_frigidarium_A4_bc51__testmultiplegenomes.RAST.CDS.1073, Flavobacterium_frigidarium_A4_bc51__testmultiplegenomes.RAST.CDS.717, Flavobacterium_frigidarium_A4_bc51__testmultiplegenomes.RAST.CDS.135, Flavobacterium_frigidarium_A4_bc51__testmultiplegenomes.RAST.CDS.629, Flavobacterium_frigidarium_A4_bc51__testmultiplegenomes.RAST.CDS.1055, Flavobacterium_frigidarium_A4_bc51__testmultiplegenomes.RAST.CDS.1212, Flavobacterium_frigidarium_A4_bc51__testmultiplegenomes.RAST.CDS.1484, Flavobacterium_frigidarium_A4_bc51__testmultiplegenomes.RAST.CDS.1367, Flavobacterium_frigidarium_A4_bc51__testmultiplegenomes.RAST.CDS.644, Flavobacterium_frigidarium_A4_bc51__testmultiplegenomes.RAST.CDS.1368, Flavobacterium_frigidarium_A4_bc51__testmultiplegenomes.RAST.CDS.2052, Flavobacterium_frigidarium_A4_bc51__testmultiplegenomes.RAST.CDS.1051, Flavobacterium_frigidarium_A4_bc51__testmultiplegenomes.RAST.CDS.2247, Flavobacterium_frigidarium_A4_bc51__testmultiplegenomes.RAST.CDS.1052, Flavobacterium_frigidarium_A4_bc51__testmultiplegenomes.RAST.CDS.1231, Flavobacterium_frigidarium_A4_bc51__testmultiplegenomes.RAST.CDS.2650, Flavobacterium_frigidarium_A4_bc51__testmultiplegenomes.RAST.CDS.531, Flavobacterium_frigidarium_A4_bc51__testmultiplegenomes.RAST.CDS.533, Flavobacterium_frigidarium_A4_bc51__testmultiplegenomes.RAST.CDS.529

Subsystem: Arginine and proline metabolism